# DNA replication - Scandinavium goeteborgense
KEGG pathway sgoe03030
Organism: Scandinavium goeteborgense (Prokaryotes > Bacteria > Enterobacteria > Scandinavium)
Projected from a reference pathway through KEGG orthologs, so not all of it need apply to this organism.
Class: Genetic Information Processing > Replication and repair

A complex network of interacting proteins and enzymes is required for DNA replication. Generally, DNA replication follows a multistep enzymatic pathway. At the DNA replication fork, a DNA helicase (DnaB or MCM complex) precedes the DNA synthetic machinery and unwinds the duplex parental DNA in cooperation with the SSB or RPA. On the leading strand, replication occurs continuously in a 5 to 3 direction, whereas on the lagging strand, DNA replication occurs discontinuously by synthesis and joining of short Okazaki fragments. In prokaryotes, the leading strand replication apparatus consists of a DNA polymerase (pol III core), a sliding clamp (beta), and a clamp loader (gamma delta complex). The DNA primase (DnaG) is needed to form RNA primers. Normally, during replication of the lagging-strand DNA template, an RNA primer is removed either by an RNase H or by the 5 to 3 exonuclease activity of DNA pol I, and the DNA ligase joins the Okazaki fragments. In eukaryotes, three DNA polymerases (alpha, delta, and epsilon) have been identified. DNA primase forms a permanent complex with DNA polymerase alpha. PCNA and RFC function as a clamp and a clamp loader. FEN 1 and RNase H1 remove the RNA from the Okazaki fragments and DNA ligase I joins the DNA.

Genes:
- A8O29_012635: DNA polymerase III subunit theta [K02345; EC 2.7.7.7]
- A8O29_009285: DNA polymerase III subunit theta [K02345; EC 2.7.7.7]
- dnaQ (A8O29_018520): DNA polymerase III subunit epsilon [K02342; EC 2.7.7.7]
- dnaE (A8O29_018680): DNA polymerase III subunit alpha [K02337; EC 2.7.7.7]
- dnaX (A8O29_017535): DNA polymerase III subunit gamma/tau [K02343; EC 2.7.7.7]
- holB (A8O29_014205): DNA polymerase III subunit delta' [K02341; EC 2.7.7.7]
- holA (A8O29_016325): DNA polymerase III subunit delta [K02340; EC 2.7.7.7]
- A8O29_019690: DNA polymerase III subunit psi [K02344; EC 2.7.7.7]
- holC (A8O29_019990): DNA polymerase III subunit chi [K02339; EC 2.7.7.7]
- dnaN (A8O29_000760): DNA polymerase III subunit beta [K02338; EC 2.7.7.7]
- dnaB (A8O29_021040): replicative DNA helicase [K02314; EC 5.6.2.3]
- dnaG (A8O29_003835): DNA primase [K02316; EC 2.7.7.101]
- ssb1 (A8O29_021010): single-stranded DNA-binding protein SSB1 [K03111]
- rnhA (A8O29_018525): ribonuclease HI [K03469; EC 3.1.26.4]
- rnhB (A8O29_018685): ribonuclease HII [K03470; EC 3.1.26.4]
- polA (A8O29_022300): DNA polymerase I [K02335; EC 2.7.7.7]
- ligB (A8O29_001030): NAD-dependent DNA ligase LigB [K01972; EC 6.5.1.2]
- ligA (A8O29_006625): NAD-dependent DNA ligase LigA [K01972; EC 6.5.1.2]
